Organism: Tsukamurella asaccharolytica. Proteins placed by automatic annotation (unreviewed entries).

Other members. Genes: FK529_19890 (A0A5C5R5F5), FK529_18010 (A0A5C5R753)

Pathway: S-adenosyl-L-methionine biosynthesis (amino-acid biosynthesis) in Tsukamurella asaccharolytica.
